Coenzyme metabolism > chlorophyll metabolism > chlorophyll catabolism > chlorophyll b reductase complex > component NYC1
Daucus carota, MapMan bin assignment (PLAZA 5.0)

Identifier: 7.13.2.4.1
Parent bin: Coenzyme metabolism > chlorophyll metabolism > chlorophyll catabolism > chlorophyll b reductase complex

Genes assigned to this bin (1):
- DCAR_012071
